EMBL GEMs Streptomyces varsoviensis NRRL ISP 5346: Membrane Lipid Metabolism
Organism: Streptomyces varsoviensis NRRL ISP 5346
51 reactions and 34 genes.
The model file names no subsystems; reactions are grouped by the subsystem or pathway that their identifiers have in BiGG, VMH, KEGG or MetaCyc, so a group may be only a fragment of its pathway.

1. Acyl-CoA dehydrogenase (butanoyl-CoA), EC 1.3.99.3
   Butanoyl-CoA + FAD <-> Crotonoyl-CoA + FADH2  (cytosol)
   Genes: WP_030874165.1 or WP_030877634.1 or WP_030883104.1 or WP_030886169.1 or WP_030887048.1 or WP_030889430.1 or WP_030890942.1 or WP_048832339.1

2. 3-hydroxyacyl-CoA dehydratase (3-hydroxybutanoyl-CoA), EC 4.2.1.55
   (S)-3-Hydroxybutanoyl-CoA <-> Crotonoyl-CoA + H2O  (cytosol)
   Genes: WP_030885688.1 or WP_030886545.1 or WP_030887586.1 or WP_030889286.1 or WP_030890622.1 or WP_030893125.1 or WP_037963750.1 or WP_078643524.1

3. Acyl-CoA dehydrogenase (hexanoyl-CoA), EC 1.3.99.3
   FAD + Hexanoyl-CoA (n-C6:0CoA) <-> FADH2 + Trans-Hex-2-enoyl-CoA  (cytosol)
   Genes: WP_030874165.1 or WP_030877634.1 or WP_030883104.1 or WP_030886169.1 or WP_030887048.1 or WP_030889430.1 or WP_030890942.1 or WP_048832339.1

4. 3-hydroxyacyl-CoA dehydratase (3-hydroxyhexanoyl-CoA), EC 4.2.1.74
   (S)-3-Hydroxyhexanoyl-CoA <-> H2O + Trans-Hex-2-enoyl-CoA  (cytosol)
   Genes: WP_030885688.1 or WP_030886545.1 or WP_030887586.1 or WP_030889286.1 or WP_030890622.1 or WP_030893125.1 or WP_037963750.1 or WP_078643524.1 or WP_078645730.1

5. Acyl-CoA dehydrogenase (octanoyl-CoA), EC 1.3.99.3
   FAD + Octanoyl-CoA (n-C8:0CoA) <-> FADH2 + Trans-Oct-2-enoyl-CoA  (cytosol)
   Genes: WP_030874165.1 or WP_030877634.1 or WP_030883104.1 or WP_030887048.1 or WP_030889430.1 or WP_030890942.1 or WP_048832339.1

6. 3-hydroxyacyl-CoA dehydratase (3-hydroxyoctanoyl-CoA), EC 4.2.1.74
   (S)-3-Hydroxyoctanoyl-CoA <-> H2O + Trans-Oct-2-enoyl-CoA  (cytosol)
   Genes: WP_030885688.1 or WP_030886545.1 or WP_030887586.1 or WP_030889286.1 or WP_030890622.1 or WP_030893125.1 or WP_037963750.1 or WP_078643524.1 or WP_078645730.1

7. Acyl-CoA dehydrogenase (dodecanoyl-CoA), EC 1.3.99.3
   Dodecanoyl-CoA (n-C12:0CoA) + FAD -> Trans-Dodec-2-enoyl-CoA + FADH2  (cytosol)
   Genes: WP_030874165.1 or WP_030877634.1 or WP_030883104.1 or WP_030887048.1 or WP_030889430.1 or WP_030890942.1 or WP_048832339.1

8. 3-hydroxyacyl-CoA dehydratase (3-hydroxydodecanoyl-CoA), EC 4.2.1.74
   (S)-3-Hydroxydodecanoyl-CoA <-> Trans-Dodec-2-enoyl-CoA + H2O  (cytosol)
   Genes: WP_030885688.1 or WP_030886545.1 or WP_030887586.1 or WP_030889286.1 or WP_030890622.1 or WP_037963750.1 or WP_078643524.1

9. Acyl-CoA dehydrogenase (tetradecanoyl-CoA), EC 1.3.99.3
   FAD + Tetradecanoyl-CoA (n-C14:0CoA) <-> FADH2 + Trans-Tetradec-2-enoyl-CoA  (cytosol)
   Genes: WP_030874165.1 or WP_030877634.1 or WP_030883104.1 or WP_030887048.1 or WP_030889430.1 or WP_030890942.1 or WP_048832339.1

10. 3-cis-2-trans-enoyl-CoA isomerase, EC 5.3.3.8
   Tetradecenoyl-CoA (n-C14:1CoA) <-> Trans-Tetradec-2-enoyl-CoA  (cytosol)
   Genes: WP_030885688.1 or WP_030887586.1 or WP_030889286.1 or WP_030890622.1 or WP_037963750.1 or WP_078643524.1

11. 3-hydroxyacyl-CoA dehydratase (3-hydroxytetradecanoyl-CoA), EC 4.2.1.74
   (S)-3-Hydroxytetradecanoyl-CoA <-> H2O + Trans-Tetradec-2-enoyl-CoA  (cytosol)
   Genes: WP_030885688.1 or WP_030886545.1 or WP_030887586.1 or WP_030889286.1 or WP_030890622.1 or WP_030893125.1 or WP_037963750.1 or WP_078643524.1 or WP_078645730.1

12. Acyl-CoA dehydrogenase (octadecanoyl-CoA)
   FAD + Stearoyl-CoA (n-C18:0CoA) <-> FADH2 + Trans-Octadec-2-enoyl-CoA  (cytosol)
   Genes: WP_030874165.1 or WP_030877634.1 or WP_030883104.1 or WP_030887048.1 or WP_030889430.1 or WP_030890942.1 or WP_048832339.1

13. 3-cis-2-trans-enoyl-CoA isomerase, EC 5.3.3.8
   Octadecenoyl-CoA (n-C18:1CoA) <-> Trans-Octadec-2-enoyl-CoA  (cytosol)
   Genes: WP_030885688.1 or WP_030887586.1 or WP_030889286.1 or WP_030890622.1 or WP_037963750.1 or WP_078643524.1

14. 3-hydroxyacyl-CoA dehydratase (3-hydroxyoctadecanoyl-CoA), EC 4.2.1.134
   (S)-3-Hydroxyoctadecanoyl-CoA <-> H2O + Trans-Octadec-2-enoyl-CoA  (cytosol)
   Genes: WP_030885688.1 or WP_030886545.1 or WP_030887586.1 or WP_030889286.1 or WP_030890622.1 or WP_037963750.1 or WP_078643524.1

15. 3-cis-2-trans-enoyl-CoA isomerase, EC 5.3.3.8
   Hexadecenoyl-CoA (n-C16:1CoA) <-> Trans-Hexadec-2-enoyl-CoA  (cytosol)
   Genes: WP_030885688.1 or WP_030887586.1 or WP_030889286.1 or WP_030890622.1 or WP_037963750.1 or WP_078643524.1

16. Acyl-CoA dehydrogenase (hexadecanoyl-CoA), EC 1.3.99.3
   FAD + Palmitoyl-CoA (n-C16:0CoA) <-> FADH2 + Trans-Hexadec-2-enoyl-CoA  (cytosol)
   Genes: WP_030874165.1 or WP_030877634.1 or WP_030883104.1 or WP_030887048.1 or WP_030889430.1 or WP_030890942.1 or WP_048832339.1

17. 3-hydroxyacyl-CoA dehydratase (3-hydroxyhexadecanoyl-CoA), EC 4.2.1.74
   (S)-3-Hydroxyhexadecanoyl-CoA <-> H2O + Trans-Hexadec-2-enoyl-CoA  (cytosol)
   Genes: WP_030885688.1 or WP_030886545.1 or WP_030887586.1 or WP_030889286.1 or WP_030890622.1 or WP_030893125.1 or WP_037963750.1 or WP_078643524.1 or WP_078645730.1

18. Acetyl-CoA C-acetyltransferase, EC 2.3.1.9
   2 Acetyl-CoA <-> Acetoacetyl-CoA + CoA  (cytosol)
   Genes: WP_030876141.1 or WP_030876239.1 or WP_030876946.1 or WP_030886543.1 or WP_030889744.1 or WP_030890839.1 or WP_078644911.1

19. 3-hydroxyacyl-CoA dehydrogenase (acetoacetyl-CoA), EC 1.1.1.35
   Acetoacetyl-CoA + H+ + NADH <-> (S)-3-Hydroxybutanoyl-CoA + NAD+  (cytosol)
   Genes: WP_030886545.1 or WP_030889706.1

20. 3-hydroxyacyl-CoA dehydrogenase (acetoacetyl-CoA), EC 1.1.1.35
   (S)-3-Hydroxybutanoyl-CoA + NAD+ -> Acetoacetyl-CoA + H+ + NADH  (cytosol)
   Genes: WP_030886545.1

21. 3-ketoacyl-CoA thiolase, EC 2.3.1.9
   Acetoacetyl-CoA + CoA -> 2 Acetyl-CoA  (cytosol)
   Genes: WP_030886543.1 or WP_030890839.1

22. Acetyl-CoA C-acyltransferase (butanoyl-CoA) (r), EC 2.3.1.9
   Acetyl-CoA + Butanoyl-CoA <-> 3-Oxohexanoyl-CoA + CoA  (cytosol)
   Genes: WP_030876239.1 or WP_030876946.1 or WP_030886543.1 or WP_030890839.1

23. 3-hydroxyacyl-CoA dehydrogenase (3-oxohexanoyl-CoA), EC 1.1.1.35
   3-Oxohexanoyl-CoA + H+ + NADH <-> (S)-3-Hydroxyhexanoyl-CoA + NAD+  (cytosol)
   Genes: WP_030886545.1 or WP_030889706.1

24. 3-hydroxyacyl-CoA dehydrogenase (3-oxohexanoyl-CoA), EC 1.1.1.35
   (S)-3-Hydroxyhexanoyl-CoA + NAD+ -> 3-Oxohexanoyl-CoA + H+ + NADH  (cytosol)
   Genes: WP_030886545.1

25. Acetyl-CoA C-acyltransferase (hexanoyl-CoA) (r), EC 2.3.1.9
   Acetyl-CoA + Hexanoyl-CoA (n-C6:0CoA) <-> 3-Oxooctanoyl-CoA + CoA  (cytosol)
   Genes: WP_030876239.1 or WP_030876946.1 or WP_030886543.1 or WP_030890839.1

26. 3-hydroxyacyl-CoA dehydrogenase (3-oxooctanoyl-CoA), EC 1.1.1.35
   3-Oxooctanoyl-CoA + H+ + NADH <-> (S)-3-Hydroxyoctanoyl-CoA + NAD+  (cytosol)
   Genes: WP_030886545.1 or WP_030889706.1

27. 3-hydroxyacyl-CoA dehydrogenase (3-oxooctanoyl-CoA), EC 1.1.1.35
   (S)-3-Hydroxyoctanoyl-CoA + NAD+ -> 3-Oxooctanoyl-CoA + H+ + NADH  (cytosol)
   Genes: WP_030886545.1

28. Acetyl-CoA C-acyltransferase (octanoyl-CoA) (r), EC 2.3.1.9
   Acetyl-CoA + Octanoyl-CoA (n-C8:0CoA) <-> 3-Oxodecanoyl-CoA + CoA  (cytosol)
   Genes: WP_030876239.1 or WP_030876946.1 or WP_030886543.1 or WP_030890839.1

29. 3-hydroxyacyl-CoA dehydrogenase (3-oxodecanoyl-CoA), EC 1.1.1.35
   3-Oxodecanoyl-CoA + H+ + NADH <-> (S)-3-Hydroxydecanoyl-CoA + NAD+  (cytosol)
   Genes: WP_030886545.1 or WP_030889706.1

30. 3-hydroxyacyl-CoA dehydratase (3-hydroxydecanoyl-CoA), EC 4.2.1.74
   (S)-3-Hydroxydecanoyl-CoA <-> Trans-Dec-2-enoyl-CoA + H2O  (cytosol)
   Genes: WP_030885688.1 or WP_030886545.1 or WP_030887586.1 or WP_030889286.1 or WP_030890622.1 or WP_030893125.1 or WP_037963750.1 or WP_078643524.1 or WP_078645730.1

31. Acyl-CoA dehydrogenase (decanoyl-CoA), EC 1.3.99.3
   Decanoyl-CoA (n-C10:0CoA) + FAD <-> Trans-Dec-2-enoyl-CoA + FADH2  (cytosol)
   Genes: WP_030874165.1 or WP_030877634.1 or WP_030883104.1 or WP_030887048.1 or WP_030889430.1 or WP_030890942.1 or WP_048832339.1

32. 3-hydroxyacyl-CoA dehydrogenase (3-oxodecanoyl-CoA), EC 1.1.1.35
   (S)-3-Hydroxydecanoyl-CoA + NAD+ -> 3-Oxodecanoyl-CoA + H+ + NADH  (cytosol)
   Genes: WP_030886545.1

33. Acetyl-CoA C-acyltransferase (dodecanoyl-CoA) (r), EC 2.3.1.9
   Acetyl-CoA + Dodecanoyl-CoA (n-C12:0CoA) <-> 3-Oxotetradecanoyl-CoA + CoA  (cytosol)
   Genes: WP_030876239.1 or WP_030876946.1 or WP_030886543.1 or WP_030890839.1

34. 3-hydroxyacyl-CoA dehydrogenase (3-oxotetradecanoyl-CoA), EC 1.1.1.35
   3-Oxotetradecanoyl-CoA + H+ + NADH <-> (S)-3-Hydroxytetradecanoyl-CoA + NAD+  (cytosol)
   Genes: WP_030886545.1 or WP_030889706.1

35. 3-hydroxyacyl-CoA dehydrogenase (3-oxotetradecanoyl-CoA), EC 1.1.1.35
   (S)-3-Hydroxytetradecanoyl-CoA + NAD+ -> 3-Oxotetradecanoyl-CoA + H+ + NADH  (cytosol)
   Genes: WP_030886545.1

36. Acetyl-CoA C-acyltransferase (tetradecanoyl-CoA) (r), EC 2.3.1.9
   Acetyl-CoA + Tetradecanoyl-CoA (n-C14:0CoA) <-> 3-Oxohexadecanoyl-CoA + CoA  (cytosol)
   Genes: WP_030876239.1 or WP_030876946.1 or WP_030886543.1 or WP_030890839.1

37. 3-hydroxyacyl-CoA dehydrogenase (3-oxohexadecanoyl-CoA), EC 1.1.1.35
   3-Oxohexadecanoyl-CoA + H+ + NADH <-> (S)-3-Hydroxyhexadecanoyl-CoA + NAD+  (cytosol)
   Genes: WP_030886545.1 or WP_030889706.1

38. 3-hydroxyacyl-CoA dehydrogenase (3-oxohexadecanoyl-CoA), EC 1.1.1.35
   (S)-3-Hydroxyhexadecanoyl-CoA + NAD+ -> 3-Oxohexadecanoyl-CoA + H+ + NADH  (cytosol)
   Genes: WP_030886545.1

39. Acetyl-CoA acyltransferase (hexadecanoyl-CoA), (r)
   3-Oxooctadecanoyl-CoA + CoA <-> Acetyl-CoA + Palmitoyl-CoA (n-C16:0CoA)  (cytosol)
   Genes: WP_030876239.1 or WP_030876946.1 or WP_030886543.1 or WP_030890839.1

40. Acetyl-CoA carboxylase, EC 6.4.1.2
   Acetyl-CoA + ATP + Bicarbonate -> ADP + H+ + Malonyl-CoA + Phosphate  (cytosol)
   Genes: WP_030893020.1 and WP_030893141.1

41. Malonyl-CoA-ACP transacylase, EC 2.3.1.86
   Acyl carrier protein + Malonyl-CoA <-> CoA + Malonyl-[acyl-carrier protein]  (cytosol)
   Genes: WP_037962816.1 or (WP_030883169.1 and WP_048831829.1)

42. Beta-ketoacyl-ACP synthase, EC 2.3.1.86
   Acetyl-ACP + H+ + Malonyl-[acyl-carrier protein] -> Acyl carrier protein + Acetoacetyl-ACP + CO2  (cytosol)
   Genes: WP_030876440.1 or WP_030885444.1 or WP_048832186.1

43. Acetyl-CoA ACP transacylase, EC 2.3.1.86
   Acyl carrier protein + Acetyl-CoA <-> Acetyl-ACP + CoA  (cytosol)
   Genes: WP_030885444.1 or WP_048832186.1 or (WP_030883169.1 and WP_048831829.1)

44. Beta-ketoacyl-ACP synthase (2), EC 2.3.1.180
   Acetyl-CoA + H+ + Malonyl-[acyl-carrier protein] -> Acetoacetyl-ACP + CO2 + CoA  (cytosol)
   Genes: WP_030885444.1 or WP_048832186.1

45. 3-hydroxy-myristoyl-ACP synthesis
   Dodecanoyl-ACP (n-C12:0ACP) + 2 H+ + Malonyl-[acyl-carrier protein] + NADPH -> (R)-3-Hydroxytetradecanoyl-[acyl-carrier protein] + Acyl carrier protein + CO2 + NADP+  (cytosol)
   Genes: WP_030874489.1 and WP_030885444.1

46. Malonyl-ACP decarboxylase, EC 4.1.1.87
   H+ + Malonyl-[acyl-carrier protein] -> Acetyl-ACP + CO2  (cytosol)
   Genes: WP_030876440.1 or WP_030885444.1 or WP_048832186.1

47. Acetyl-CoA C-acyltransferase (decanoyl-CoA) (r), EC 2.3.1.9
   3-Oxododecanoyl-CoA + CoA -> Acetyl-CoA + Decanoyl-CoA (n-C10:0CoA)  (cytosol)
   Genes: WP_030876239.1 or WP_030876946.1 or WP_030886543.1 or WP_030890839.1

48. 3-hydroxyacyl-CoA dehydrogenase (3-oxododecanoyl-CoA), EC 1.1.1.35
   3-Oxododecanoyl-CoA + H+ + NADH <-> (S)-3-Hydroxydodecanoyl-CoA + NAD+  (cytosol)
   Genes: WP_030886545.1 or WP_030889706.1

49. 3-hydroxyacyl-CoA dehydrogenase (3-oxododecanoyl-CoA), EC 1.1.1.35
   (S)-3-Hydroxydodecanoyl-CoA + NAD+ -> 3-Oxododecanoyl-CoA + H+ + NADH  (cytosol)
   Genes: WP_030886545.1

50. 3-hydroxyacyl-CoA dehydrogenase (3-oxooctadecanoyl-CoA), peroxisomal, EC 1.1.1.35
   3-Oxooctadecanoyl-CoA + H+ + NADH <-> (S)-3-Hydroxyoctadecanoyl-CoA + NAD+  (cytosol)
   Genes: WP_030886545.1 or WP_030889706.1

51. 3-hydroxyacyl-CoA dehydrogenase (3-oxooctadecanoyl-CoA), EC 1.1.1.35
   (S)-3-Hydroxyoctadecanoyl-CoA + NAD+ -> 3-Oxooctadecanoyl-CoA + H+ + NADH  (cytosol)
   Genes: WP_030886545.1

Genes: WP_030876141.1, WP_030876239.1, WP_030876946.1, WP_030886543.1, WP_030889744.1, WP_030890839.1, WP_078644911.1, WP_030893020.1, WP_030893141.1, WP_030874165.1, WP_030877634.1, WP_030883104.1, WP_030886169.1, WP_030887048.1, WP_030889430.1, WP_030890942.1, WP_048832339.1, WP_030885444.1, WP_048832186.1, WP_030883169.1, WP_048831829.1, WP_030885688.1, WP_030887586.1, WP_030889286.1, WP_030890622.1, WP_037963750.1, WP_078643524.1, WP_030886545.1, WP_030893125.1, WP_078645730.1, WP_030889706.1, WP_030876440.1, WP_030874489.1, WP_037962816.1